Organism: Onychostoma macrolepis. Proteins placed by automatic annotation (unreviewed entries).

Member: [heparan sulfate]-glucosamine N-sulfotransferase (EC 2.8.2.8). Genes: G5714_020412 (A0A7J6BXK1)
  alpha-D-glucosaminyl-[heparan sulfate](n) + 3'-phosphoadenylyl sulfate = N-sulfo-alpha-D-glucosaminyl-[heparan sulfate](n) + adenosine 3',5'-bisphosphate + 2 H(+) [RHEA:21980]
Member: protein xylosyltransferase (EC 2.4.2.26). Genes: G5714_002997 (A0A7J6D880), G5714_003692 (A0A7J6DA83)
  L-seryl-[protein] + UDP-alpha-D-xylose = 3-O-(beta-D-xylosyl)-L-seryl-[protein] + UDP + H(+) [RHEA:50192]
Other members. Genes: G5714_014511 (A0A7J6CD91), G5714_013368 (A0A7J6CF20), G5714_012369 (A0A7J6CGD0), G5714_000911 (A0A7J6DHV8)

Pathway: heparan sulfate biosynthesis (glycan metabolism) in Onychostoma macrolepis.
